# Pentose phosphate pathway - Roseiflexus castenholzii
KEGG pathway rca00030
Organism: Roseiflexus castenholzii (Prokaryotes > Bacteria > Chloroflexota > Roseiflexus)
The steps and any description are KEGG's general ones. This genome's genes are matched to them by orthology.
Class: Metabolism > Carbohydrate metabolism

The pentose phosphate pathway is a process of glucose turnover that produces NADPH as reducing equivalents and pentoses as essential parts of nucleotides. There are two different phases in the pathway. One is irreversible oxidative phase in which glucose-6P is converted to ribulose-5P by oxidative decarboxylation, and NADPH is generated. The other is reversible non-oxidative phase in which phosphorylated sugars are interconverted to generate xylulose-5P, ribulose-5P, and ribose-5P. Phosphoribosyl pyrophosphate (PRPP) formed from ribose-5P is an activated compound used in the biosynthesis of histidine and purine/pyrimidine nucleotides. This pathway map also shows the Entner-Doudoroff pathway where 6-P-gluconate is dehydrated and then cleaved into pyruvate and glyceraldehyde-3P.

Pentose phosphate pathway, non-oxidative phase, fructose-6P => ribose-5P (module M00007, complete in this genome)
(1) D-Fructose 6-phosphate + D-Glyceraldehyde 3-phosphate <=> D-Erythrose 4-phosphate + D-Xylulose 5-phosphate (R01067, EC 2.2.1.1). Catalysed by transketolase: Rcas_0416.
(2) D-Erythrose 4-phosphate + D-Fructose 6-phosphate <=> Sedoheptulose 7-phosphate + D-Glyceraldehyde 3-phosphate. Sedoheptulose 7-phosphate + D-Glyceraldehyde 3-phosphate <=> D-Erythrose 4-phosphate + D-Fructose 6-phosphate (R08575, EC 2.2.1.2). Catalysed by transaldolase: Rcas_0417.
(3) Sedoheptulose 7-phosphate + D-Glyceraldehyde 3-phosphate <=> D-Ribose 5-phosphate + D-Xylulose 5-phosphate (R01641, EC 2.2.1.1). Catalysed by transketolase: Rcas_0416.
(4) D-Xylulose 5-phosphate <=> D-Ribulose 5-phosphate. D-Ribulose 5-phosphate <=> D-Xylulose 5-phosphate (R01529, EC 5.1.3.1). Catalysed by ribulose-phosphate 3-epimerase: Rcas_2057.
(5) D-Ribulose 5-phosphate <=> D-Ribose 5-phosphate. D-Ribose 5-phosphate <=> D-Ribulose 5-phosphate (R01056, EC 5.3.1.6). Catalysed by ribose 5-phosphate isomerase A: Rcas_2980.

Pentose phosphate pathway (Pentose phosphate cycle) (module M00004, partly present)
(1) beta-D-Glucose 6-phosphate => D-Glucono-1,5-lactone 6-phosphate. beta-D-Glucose 6-phosphate + NADP+ <=> D-Glucono-1,5-lactone 6-phosphate + NADPH + H+ (R02736, EC 1.1.1.363, 1.1.1.49). Catalysed by glucose-6-phosphate 1-dehydrogenase: Rcas_1852. Alternatively: beta-D-Glucose 6-phosphate + NAD+ <=> D-Glucono-1,5-lactone 6-phosphate + NADH + H+ (R10907, EC 1.1.1.363). Catalysed by glucose-6-phosphate 1-dehydrogenase: Rcas_1852.
(2) D-Glucono-1,5-lactone 6-phosphate => 6-Phospho-D-gluconate. Reaction R02035. No gene is listed for this step.
(3) 6-Phospho-D-gluconate => D-Ribulose 5-phosphate. 6-Phospho-D-gluconate + NADP+ <=> D-Ribulose 5-phosphate + CO2 + NADPH + H+ (R01528, EC 1.1.1.44). Catalysed by 6-phosphogluconate dehydrogenase: Rcas_0935. Alternatively: 6-Phospho-D-gluconate + NAD+ <=> D-Ribulose 5-phosphate + CO2 + NADH + H+ (R10221, EC 1.1.1.343). Catalysed by 6-phosphogluconate dehydrogenase: Rcas_0935.
(4) D-Ribulose 5-phosphate <=> D-Xylulose 5-phosphate. Reaction R01529 (Rcas_2057), as in step 4 of module M00007.
(5) From the product of step 3: D-Ribulose 5-phosphate <=> D-Ribose 5-phosphate. Reaction R01056 (Rcas_2980), as in step 5 of module M00007.
(6) D-Ribose 5-phosphate + D-Xylulose 5-phosphate <=> Sedoheptulose 7-phosphate + D-Glyceraldehyde 3-phosphate. Reaction R01641 (Rcas_0416), as in step 3 of module M00007.
(7) Sedoheptulose 7-phosphate + D-Glyceraldehyde 3-phosphate <=> D-Erythrose 4-phosphate + D-Fructose 6-phosphate. Reaction R08575 (Rcas_0417), as in step 2 of module M00007.
(8) D-Erythrose 4-phosphate + D-Xylulose 5-phosphate <=> D-Fructose 6-phosphate + D-Glyceraldehyde 3-phosphate. Reaction R01067 (Rcas_0416), as in step 1 of module M00007.
(9) D-Fructose 6-phosphate <=> alpha-D-Glucose 6-phosphate. alpha-D-Glucose 6-phosphate <=> D-Fructose 6-phosphate (R13199, EC 5.3.1.9). Catalysed by glucose-6-phosphate isomerase: Rcas_0710.
(10) alpha-D-Glucose 6-phosphate <=> beta-D-Glucose 6-phosphate (R02739, EC 5.3.1.9). Catalysed by glucose-6-phosphate isomerase: Rcas_0710.

Further reactions
- D-Fructose 6-phosphate => D-Fructose 1,6-bisphosphate. ATP + D-Fructose 6-phosphate <=> ADP + D-Fructose 1,6-bisphosphate (R00756, EC 2.7.1.11). Catalysed by 6-phosphofructokinase 1: Rcas_1875; ATP-dependent phosphofructokinase / diphosphate-dependent phosphofructokinase: Rcas_2513, Rcas_2515.
- D-Fructose 1,6-bisphosphate <=> D-Glyceraldehyde 3-phosphate. D-Fructose 1,6-bisphosphate <=> Glycerone phosphate + D-Glyceraldehyde 3-phosphate (R01068, EC 4.1.2.13). Catalysed by fructose 1,6-bisphosphate aldolase/phosphatase: Rcas_3026.
- D-Ribose 5-phosphate <=> 5-Phospho-alpha-D-ribose 1-diphosphate. ATP + D-Ribose 5-phosphate <=> AMP + 5-Phospho-alpha-D-ribose 1-diphosphate (R01049, EC 2.7.6.1). Catalysed by ribose-phosphate pyrophosphokinase: Rcas_0083, Rcas_0737, Rcas_3812.
- D-Glyceraldehyde => D-Glycerate. D-Glyceraldehyde + H2O + Oxidized ferredoxin <=> D-Glycerate + H+ + Reduced ferredoxin (R08571, EC 1.2.7.5). Catalysed by aldehyde:ferredoxin oxidoreductase: Rcas_0715, Rcas_1863.
- 2-Dehydro-3-deoxy-D-gluconate => 2-Dehydro-3-deoxy-6-phospho-D-gluconate. ATP + 2-Dehydro-3-deoxy-D-gluconate <=> ADP + 2-Dehydro-3-deoxy-6-phospho-D-gluconate (R01541, EC 2.7.1.45). Catalysed by 2-dehydro-3-deoxygluconokinase: Rcas_0949.
- D-Fructose 6-phosphate <=> D-Fructose 1,6-bisphosphate. Diphosphate + D-Fructose 6-phosphate <=> Orthophosphate + D-Fructose 1,6-bisphosphate (R00764, EC 2.7.1.90). Catalysed by ATP-dependent phosphofructokinase / diphosphate-dependent phosphofructokinase: Rcas_2513, Rcas_2515.
- D-Fructose 1,6-bisphosphate => D-Fructose 6-phosphate. D-Fructose 1,6-bisphosphate + H2O <=> D-Fructose 6-phosphate + Orthophosphate (R00762, EC 3.1.3.11). Catalysed by fructose 1,6-bisphosphate aldolase/phosphatase: Rcas_3026; fructose-1,6-bisphosphatase II: Rcas_0924, Rcas_1213.
- alpha-D-Glucose 6-phosphate <=> beta-D-Fructose 6-phosphate (R02740, EC 5.3.1.9). Catalysed by glucose-6-phosphate isomerase: Rcas_0710.
- D-Gluconic acid => 6-Phospho-D-gluconate. ATP + D-Gluconic acid <=> ADP + 6-Phospho-D-gluconate (R01737, EC 2.7.1.12). Catalysed by gluconokinase: Rcas_4273.
- D-Glycerate => 2-Phospho-D-glycerate. D-Glycerate + ATP <=> 2-Phospho-D-glycerate + ADP (R08572, EC 2.7.1.165). Catalysed by glycerate 2-kinase: Rcas_3272.
- D-Glucono-1,5-lactone => D-Gluconic acid. D-Glucono-1,5-lactone + H2O <=> D-Gluconic acid (R01519, EC 3.1.1.17). Catalysed by gluconolactonase: Rcas_2848.
- D-Ribose <=> D-Ribose 5-phosphate. ATP + D-Ribose <=> ADP + D-Ribose 5-phosphate (R01051, EC 2.7.1.15). Catalysed by ribokinase: Rcas_3765.
- alpha-D-Ribose 1-phosphate <=> D-Ribose 5-phosphate (R01057, EC 5.4.2.2). Catalysed by phosphomannomutase / phosphoglucomutase: Rcas_2720.
- beta-D-Glucose <=> D-Glucono-1,5-lactone. beta-D-Glucose + NAD+ <=> D-Glucono-1,5-lactone + NADH + H+ (R01520, EC 1.1.1.47). Catalysed by glucose 1-dehydrogenase: Rcas_0483.
- beta-D-Glucose <=> D-Glucono-1,5-lactone. beta-D-Glucose + NADP+ <=> D-Glucono-1,5-lactone + NADPH + H+ (R01521, EC 1.1.1.47). Catalysed by glucose 1-dehydrogenase: Rcas_0483.
- 2-Deoxy-D-ribose 5-phosphate <=> D-Glyceraldehyde 3-phosphate. 2-Deoxy-D-ribose 5-phosphate <=> D-Glyceraldehyde 3-phosphate + Acetaldehyde (R01066, EC 4.1.2.4). Catalysed by deoxyribose-phosphate aldolase: Rcas_2706, Rcas_2790.
- Deoxyribose <=> 2-Deoxy-D-ribose 5-phosphate. 2-Deoxy-D-ribose 5-phosphate + ADP <=> Deoxyribose + ATP (R02750, EC 2.7.1.15). Catalysed by ribokinase: Rcas_3765.

Other genes on the map
- Rcas_2591: Alcohol dehydrogenase GroES domain protein [K22969; EC 1.1.1.47]

Compounds on the reference map, across all species
Pyruvate; D-Glucose; D-Fructose 6-phosphate; D-Ribose 5-phosphate; D-Glyceraldehyde 3-phosphate; 5-Phospho-alpha-D-ribose 1-diphosphate; D-Ribose; 3-Phospho-D-glycerate; D-Glucono-1,5-lactone; D-Ribulose 5-phosphate; 2-Dehydro-3-deoxy-D-gluconate; beta-D-Glucose; D-Xylulose 5-phosphate; D-Gluconic acid; D-Glycerate; D-Erythrose 4-phosphate; 6-Phospho-D-gluconate; D-Fructose 1,6-bisphosphate; D-Glyceraldehyde; alpha-D-Ribose 1-phosphate; 2-Phospho-D-glycerate; alpha-D-Glucose 6-phosphate; 2-Deoxy-D-ribose 1-phosphate; 2-Deoxy-D-ribose 5-phosphate; D-Ribose 1,5-bisphosphate; beta-D-Glucose 6-phosphate; D-Ribulose 1,5-bisphosphate; 6-Phospho-2-dehydro-D-gluconate; D-Glucono-1,5-lactone 6-phosphate; Deoxyribose; Sedoheptulose; 2-Amino-2-deoxy-D-gluconate; 2-Dehydro-3-deoxy-6-phospho-D-gluconate; Sedoheptulose 7-phosphate; D-arabino-Hex-3-ulose 6-phosphate; 2-Keto-D-gluconic acid; D-Glucosaminate-6-phosphate

Modules complete in this genome
- PRPP biosynthesis, ribose-5P => PRPP (M00005)
- Pentose phosphate pathway, non-oxidative phase, fructose-6P => ribose-5P (M00007)

Related pathways
- Glycolysis / Gluconeogenesis; Pentose and glucuronate interconversions; Galactose metabolism; Purine metabolism; Pyrimidine metabolism; Histidine metabolism; Glyoxylate and dicarboxylate metabolism; Vitamin B6 metabolism
